lipoate biosynthesis and incorporation I

Organism: Oryza sativa japonica
Source: OryzaCyc PMN 17 (computationally predicted pathway/genome database)

Reactions in order:
1. Octanoyl-ACPs + a [lipoyl-carrier protein]-L-lysine => a [lipoyl-carrier protein] N6-octanoyl-L-lysine + ACP + H+ (EC 2.3.1.181; RXN0-947)
   enzyme: lipoyl(octanoyl) transferase, encoded by Os12g0596000, Os03g0321800
2. 2 S-adenosyl-L-methionine + a [lipoyl-carrier protein] N6-octanoyl-L-lysine + Fe4S4-Cluster-Protein + 6 H+ + 2 Reduced-ferredoxins => a [lipoyl-carrier protein]-N6-[(R)-dihydrolipoyl]-L-lysine + 2 5'-deoxyadenosine + 2 L-methionine + Iron-Sulfur-Cluster-Scaffold-Proteins + 2 S2- + 4 Fe2+ + 2 Oxidized-ferredoxins (EC 2.8.1.8; RXN0-949)
   enzyme: lipoyl synthase, encoded by Os05g0511500, Os04g0455800

Genes (4): Os12g0596000, Os03g0321800, Os05g0511500, Os04g0455800

Identifier: PWY0-501
Pathway class: Lipoate Biosynthesis and Salvage
Linked pathways: Octanoyl-ACPs -> palmitate biosynthesis II (type II fatty acid synthase)
References: PMID 2188967, 8444795, 11834738, 11153271, 11106496, 11395404, 14700636, 11389890, 10671542, 10832633

Summary:
General Background Lipoate is an organosulfur compound that contains a ditholane ring, which is a cyclic disulfide. Lipoate is used as an essential cofactor by many enzyme complexes involved in oxidative metabolism, including the pyruvate dehydrogenase complex [PMID 814874, 6794598, 8444795], the 2-oxoglutarate decarboxylation to succinyl-CoA [PMID 814874, 6794598, 8444795], the 2-oxoisovalerate decarboxylation to isobutanoyl-CoA [PMID 2188967], and the glycine cleavage [PMID 1655709, 8444795]. Each of these enzyme complexes is composed of multiple copies of three enzymes: a substrate-specific decarboxylase-dehydrogenase (E1), a dihydrolipoamide acyltransferase (E2) specific for each type of complex, and a dihydrolipoamide dehydrogenase (E3). The (E2) proteins have a dedicated lipoyl domain. In order for the complex to be active, lipoate must be attached to the lipoyl domain by an amide linkage between its carboxylate moiety and a specific lysine residue in the enzyme [PMID 8444795]. E1 catalyzes a reaction in which the substrate is attached to the lipoate cofactor and decarboxylated. During this reaction, the lipoate cofactor is reduced to dihydriolipoate. E2 then catalyzes an acyl transfer step, in which the product of the reaction is released. Finally, E3 catalyzes the oxidation of the dihydrolipoyl cofactor back to lipoyl form, with NAD being the ultimate electron acceptor [PMID 2188967]. About This Pathway The biosynthesis of lipoate is unusual, and shares the same mechanism as the biosynthesis of biotin. The precursor octanoate molecule is first attached to a specific L-lysine residue within the lipoyl domain, and is then converted to lipoate. The first enzyme in this pathway, lipoyl(octanoyl) transferase, transfers the octanoate moiety from octanoate-[acp] molecule to a specific lysyl residue in lipoate-dependent enzymes, resulting in a [lipoyl-carrier protein] N6-octanoyl-L-lysine, and regenerating the acyl-carrier protein in the process [PMID 8002607, 14700636]. lipoyl(octanoyl) transferase-mediated attachment of octanoate to the apo-domain probably does not occur unless the octanoate is bound to an acyl-carrier protein. The next enzyme in the pathway, lipoate synthase, catalyzes the conversion of the octanoyl side chain to an active lipoyl, generating a fully active lipoylated domain. The enzyme is an iron-sulfur protein that requires S-adenosyl-L-methionine (AdoMet) [PMID 8444795, 11106496]. An electron which originates from the [4Fe-4S] cluster of the enzyme serves to split at least two molecules of AdoMet into a 5'-deoxyadenosyl radical and methionine [PMID 11834738]. The radical then abstracts a hydrogen from a C-H bond of thew octanoyl side chain, becoming 5'-adenosine in the process. The newly-formed unstable octanoyl radical then reacts directly with the Fe-S center of the enzyme. Two sulfur atoms from the center enter the structure of the octanoyl side chain, producing lipoyl, which dissociates from the enzyme along with excess iron, leaving it with a [2Fe-2S] center. Thus, in this unusual reaction, the iron-sulfur center of the enzyme is not just a catalytic accelerator, but also a substrate, donating the two sulfur atoms [PMID 11153271]. It should be noted that although this process has been well documented in vitro [PMID 11106496], there is still a possibility that there exists another sulfur donor in vivo, and that the Fe-S center acts as sulfur donor only in the absence of this natural donor [PMID 11395404]. It has been suggested that the conversion of octanoylated-domains to lipoylated ones described in this pathway may be a type of a repair pathway, activated only if the other lipoate biosynthetic pathways are malfunctioning [PMID 14700636]. Other routes for lipoate incorporation involve the lipoyl-protein ligase LplA, which utilizes either lipoate or octanoate imported from outside the cell (see lipoate salvage I and lipoate biosynthesis and incorporation II). Lipoate Biosynthesis in Other Organisms Genes encoding LipA and LipB have been identified in mammalian genomes and it has been shown that mammalian cells are capable of synthesizing (R)-lipoate in mitochondria [PMID 11389890]. However, their significance is not fully understood because it is generally believed that mammals primarily rely on salvaged (R)-lipoate (see lipoate salvage I). Lipoate biosynthesis has also been demonstrated in plants [PMID 10671542]. It is not clear whether Archaea utilize lipoate. No clear evidence is available, although the genes encoding a putative 2-oxoacid dehydrogenase complex have been reported in Haloferax volcanii [PMID 10832633].
